Organism: Goekera deserti. Proteins placed by automatic annotation (unreviewed entries).

Sub-pathway: malonate and urea from uracil
Step 2 of 3: barbiturase (EC 3.5.2.1). Genes: G1H19_21770 (A0A7K3WL48)
  barbiturate + H2O = 3-oxo-3-ureidopropanoate [RHEA:18653]

Pathway: uracil degradation via oxidative pathway (pyrimidine metabolism) in Goekera deserti.
